7-cyano-7-deazaguanine biosynthesis in Belnapia rosea

Class: Purine metabolism. Proteins placed by automatic annotation (unreviewed entries).

Member: 6-carboxytetrahydropterin synthase (EC 4.1.2.50). Genes: SAMN04487779_1001148 (A0A1G6JE50), SAMN04487779_102320 (A0A1G7B5H9)
  7,8-dihydroneopterin 3'-triphosphate + H2O = 6-carboxy-5,6,7,8-tetrahydropterin + triphosphate + acetaldehyde + 2 H(+) [RHEA:27966]
Member: 7-carboxy-7-deazaguanine synthase (EC 4.3.99.3). Genes: queE (SAMN04487779_1007146, A0A1G6UF55)
  6-carboxy-5,6,7,8-tetrahydropterin + H(+) = 7-carboxy-7-carbaguanine + NH4(+) [RHEA:27974]
Member: 7-cyano-7-deazaguanine synthase (EC 6.3.4.20). Genes: queC (SAMN04487779_1001538, A0A1G6KIR6)
  7-carboxy-7-carbaguanine + NH4(+) + 2 ATP = 7-cyano-7-carbaguanine + 2 AMP + 2 diphosphate + 2 H(+) [RHEA:27982]
